Energy Metabolism in Mycobacterium flavescens M6
Subsystem of EMBL GEMs Mycobacterium flavescens M6, a genome-scale metabolic model of Mycobacterium flavescens M6. It holds 3 reactions and 2 genes.
The model file names no subsystems; reactions are grouped by the subsystem or pathway that their identifiers have in BiGG, VMH, KEGG or MetaCyc, so a group may be only a fragment of its pathway.

reaction | equation | compartment | EC | gene rule | PMID
HYDFDN2r: Ferredoxin NADPH linked hydrogenase | 2 H2 + Nicotinamide adenine dinucleotide phosphate + Ferredoxin (oxidized form 4:2) ⇌ 3 H+ + Nicotinamide adenine dinucleotide phosphate - reduced + Ferredoxin (reduced form 4:2) | cytosol | - | - | -
NADHDH: NADH dehydrogenase | 3 H+ [cytosol] + Nicotinamide adenine dinucleotide - reduced [cytosol] + Ubiquinone [cytosol] → Nicotinamide adenine dinucleotide [cytosol] + 2 H+ [extracellular space] + Ubiquinol [cytosol] | several | - | WP_069414062.1 | -
SUCD3: Succinate dehydrogenase cytochrome b | Flavin adenine dinucleotide reduced + Ubiquinone → Flavin adenine dinucleotide oxidized + Ubiquinol | cytosol | - | WP_069414604.1 | -